Pathway: Arachidonic acid metabolism - Camelus bactrianus (Bactrian camel)
KEGG pathway cbai00590
Organism: Camelus bactrianus (Bactrian camel) (Eukaryotes > Animals > Mammals > Artiodactyla)
Projected from a reference pathway through KEGG orthologs, so not all of it need apply to this organism.
Class: Metabolism > Lipid metabolism

[Reactions]
Phosphatidylcholine <=> Arachidonate. Phosphatidylcholine + H2O <=> 1-Acyl-sn-glycero-3-phosphocholine + Arachidonate (R01317, EC 3.1.1.4). Catalysed by secretory phospholipase A2: PLA2G3 (105066096), PLA2G12A (105067954), PLA2G2C (105070897), PLA2G2D (105070898), PLA2G5 (105070899), PLA2G2A (105070900), PLA2G2E (105070902), PLA2G2F (105071127), 105073775, PLA2G12B (105075380), PLA2G1B (105080565); phospholipase B1, membrane-associated: PLB1 (105063809); cytosolic phospholipase A2: PLA2G4A (105064543), PLA2G4B (105076930), PLA2G4E (105076933), PLA2G4D (105077055), PLA2G4F (105077056); calcium-independent phospholipase A2: PLA2G6 (105073128); HRAS-like suppressor 3: PLAAT3 (105070613).
Arachidonate => Prostaglandin G2. Arachidonate + 2 Oxygen <=> Prostaglandin G2 (R01590, EC 1.14.99.1). Catalysed by prostaglandin-endoperoxide synthase 1: PTGS1 (105069938); prostaglandin-endoperoxide synthase 2: PTGS2 (105083396).
Prostaglandin G2 => Prostaglandin H2. Prostaglandin H2 + Acceptor + H2O <=> Prostaglandin G2 + Reduced acceptor (R00073, EC 1.14.99.1). Catalysed by prostaglandin-endoperoxide synthase 1: PTGS1; prostaglandin-endoperoxide synthase 2: PTGS2.
Prostaglandin F2alpha => 15-Keto-prostaglandin F2alpha. Prostaglandin F2alpha + NAD+ <=> 15-Keto-prostaglandin F2alpha + NADH + H+ (R02683, EC 1.1.1.141). Catalysed by 15-hydroxyprostaglandin dehydrogenase (NAD): HPGD (105083366).
Prostaglandin H2 <=> Prostaglandin E2 (R02265, EC 5.3.99.3). Catalysed by microsomal prostaglandin-E synthase 2: PTGES2 (105065973); microsomal prostaglandin-E synthase 1: PTGES (105081127); cytosolic prostaglandin-E synthase: PTGES3 (105075873).
Prostaglandin E2 => (5Z,13E)-11alpha-Hydroxy-9,15-dioxoprost-5,13-dienoate. Prostaglandin E2 + NAD+ <=> (5Z,13E)-11alpha-Hydroxy-9,15-dioxoprost-5,13-dienoate + NADH + H+ (R02580, EC 1.1.1.141). Catalysed by 15-hydroxyprostaglandin dehydrogenase (NAD): HPGD.
(5Z,13E)-11alpha-Hydroxy-9,15-dioxoprost-5,13-dienoate => (5Z)-11alpha-Hydroxy-9,15-dioxoprostanoate. (5Z)-11alpha-Hydroxy-9,15-dioxoprostanoate + NAD+ <=> (5Z,13E)-11alpha-Hydroxy-9,15-dioxoprost-5,13-dienoate + NADH + H+ (R04556, EC 1.3.1.48). Catalysed by prostaglandin reductase 3: PTGR3 (105082207); prostaglandin reductase 1: PTGR1 (105080957); prostaglandin reductase 2: PTGR2 (105074935).
(5Z,13E)-11alpha-Hydroxy-9,15-dioxoprost-5,13-dienoate => (5Z)-11alpha-Hydroxy-9,15-dioxoprostanoate. (5Z)-11alpha-Hydroxy-9,15-dioxoprostanoate + NADP+ <=> (5Z,13E)-11alpha-Hydroxy-9,15-dioxoprost-5,13-dienoate + NADPH + H+ (R04557, EC 1.3.1.48). Catalysed by prostaglandin reductase 3: PTGR3; prostaglandin reductase 1: PTGR1; prostaglandin reductase 2: PTGR2.
Prostaglandin E2 => Prostaglandin F2alpha. Prostaglandin F2alpha + NADP+ <=> Prostaglandin E2 + NADPH + H+ (R02581, EC 1.1.1.184, 1.1.1.189). Catalysed by carbonyl reductase 1: 105070208; carbonyl reductase 2: 105065772; carbonyl reductase 3: CBR3 (105070206).
Prostaglandin H2 <=> Prostaglandin D2 (R02266, EC 5.3.99.2). Catalysed by prostaglandin-H2 D-isomerase: PTGDS (105068598); prostaglandin-H2 D-isomerase / glutathione transferase: HPGDS (105067880).
Prostaglandin D2 => 11-epi-Prostaglandin F2alpha. 11-epi-Prostaglandin F2alpha + NADP+ <=> Prostaglandin D2 + H+ + NADPH (R02799, EC 1.1.1.188). Catalysed by aldo-keto reductase family 1 member C3: 105074137, 105074417, 105074427, 105074728.
Prostaglandin H2 <=> Prostaglandin I2 (R02267, EC 5.3.99.4). Catalysed by prostacyclin synthase: PTGIS (105071862).
Prostaglandin H2 <=> Thromboxane A2 (R02268, EC 5.3.99.5). Catalysed by thromboxane-A synthase: TBXAS1 (105063030).
Prostaglandin H2 => Prostaglandin F2alpha. Thioredoxin + Prostaglandin H2 <=> Thioredoxin disulfide + Prostaglandin F2alpha (R09506, EC 1.11.1.20). Catalysed by prostamide/prostaglandin F2alpha synthase: PRXL2B (105071041).
Arachidonate => 15(S)-HPETE. Arachidonate + Oxygen <=> 15(S)-HPETE (R01593, EC 1.13.11.33). Catalysed by arachidonate 15-lipoxygenase: ALOX15 (105066404); arachidonate 15-lipoxygenase (second type) / 8-lipoxygenase (S-type): ALOX15B (105077528).
15(S)-HPETE => (15S)-15-Hydroxy-5,8,11-cis-13-trans-eicosatetraenoate. 2 Glutathione + 15(S)-HPETE <=> Glutathione disulfide + (15S)-15-Hydroxy-5,8,11-cis-13-trans-eicosatetraenoate + H2O (R07035, EC 1.11.1.12). Catalysed by phospholipid-hydroperoxide glutathione peroxidase: GPX4 (105078123).
15(S)-HPETE <=> 15H-11,12-EETA (R07042, EC 1.14.14.1). Catalysed by cytochrome P450 family 2 subfamily C: 105081748, 105081809, 105081810, 105081811, 105081813; cytochrome P450 family 2 subfamily J: 105064824, 105064834, 105064844, 105064851, 105065015.
15H-11,12-EETA => 11,12,15-THETA. 15H-11,12-EETA + H2O <=> 11,12,15-THETA (R07044, EC 1.14.14.1). Catalysed by cytochrome P450 family 2 subfamily J: 105064824, 105064834, 105064844, 105064851, 105065015.
15(S)-HPETE <=> 11H-14,15-EETA (R07043, EC 1.14.14.1). Catalysed by cytochrome P450 family 2 subfamily C: 105081748, 105081809, 105081810, 105081811, 105081813; cytochrome P450 family 2 subfamily J: 105064824, 105064834, 105064844, 105064851, 105065015.
11H-14,15-EETA => 11,14,15-THETA. 11H-14,15-EETA + H2O <=> 11,14,15-THETA (R07045, EC 1.14.14.1). Catalysed by cytochrome P450 family 2 subfamily J: 105064824, 105064834, 105064844, 105064851, 105065015.
Arachidonate => 5(S)-HPETE. Arachidonate + Oxygen <=> 5(S)-HPETE (R01595, EC 1.13.11.34). Catalysed by arachidonate 5-lipoxygenase: ALOX5 (105075631).
5(S)-HPETE => Leukotriene A4. 5(S)-HPETE <=> Leukotriene A4 + H2O (R03058, EC 1.13.11.34). Catalysed by arachidonate 5-lipoxygenase: ALOX5.
Leukotriene A4 => Leukotriene B4. Leukotriene A4 + H2O <=> Leukotriene B4 (R03057, EC 3.3.2.6). Catalysed by leukotriene-A4 hydrolase: LTA4H (105075016).
Leukotriene B4 => 12-Keto-leukotriene B4. Leukotriene B4 + NAD+ <=> 12-Keto-leukotriene B4 + H+ + NADH (R03863, EC 1.3.1.48). Catalysed by prostaglandin reductase 3: PTGR3; prostaglandin reductase 1: PTGR1; prostaglandin reductase 2: PTGR2.
Leukotriene B4 => 12-Keto-leukotriene B4. Leukotriene B4 + NADP+ <=> 12-Keto-leukotriene B4 + H+ + NADPH (R03864, EC 1.3.1.48). Catalysed by prostaglandin reductase 3: PTGR3; prostaglandin reductase 1: PTGR1; prostaglandin reductase 2: PTGR2.
Leukotriene A4 => Leukotriene C4. Leukotriene A4 + Glutathione <=> Leukotriene C4 (R03059, EC 4.4.1.20). Catalysed by leukotriene-C4 synthase: LTC4S (105062007).
Leukotriene C4 => Leukotriene D4. Leukotriene C4 + H2O <=> Leukotriene D4 + L-Glutamate (R09875, EC 3.4.19.14). Catalysed by gamma-glutamyltranspeptidase / glutathione hydrolase / leukotriene-C4 hydrolase: GGT1 (105069332), GGT5 (105069360).
5(S)-HPETE => 5(S)-HETE. 2 Glutathione + 5(S)-HPETE <=> Glutathione disulfide + 5(S)-HETE + H2O (R07034, EC 1.11.1.12). Catalysed by phospholipid-hydroperoxide glutathione peroxidase: GPX4.
Arachidonate => 12(S)-HPETE. Arachidonate + Oxygen <=> 12(S)-HPETE (R01596, EC 1.13.11.31). Catalysed by arachidonate 12-lipoxygenase: ALOX12 (105077467).
12(S)-HPETE <=> Hepoxilin A3 (R07039, EC 5.4.4.7). Catalysed by hydroperoxy icosatetraenoate dehydratase/isomerase: ALOXE3 (105077530).
12(S)-HPETE <=> Hepoxilin B3 (R07040, EC 5.4.4.7). Catalysed by hydroperoxy icosatetraenoate dehydratase/isomerase: ALOXE3.
12(S)-HPETE => 12(S)-HETE. 2 Glutathione + 12(S)-HPETE <=> Glutathione disulfide + 12(S)-HETE + H2O (R13043, EC 1.11.1.12). Catalysed by phospholipid-hydroperoxide glutathione peroxidase: GPX4.
12(S)-HPETE => 12-OxoETE. 12(S)-HPETE <=> 12-OxoETE + H2O (R13045, EC 4.2.1.152). Catalysed by hydroperoxy icosatetraenoate dehydratase/isomerase: ALOXE3.
Arachidonate => 12(R)-HPETE. Arachidonate + Oxygen <=> 12(R)-HPETE (R07038, EC 1.13.11.-). Catalysed by arachidonate 12-lipoxygenase (R-type): ALOX12B (105077529).
12(R)-HPETE => 12-OxoETE. 12(R)-HPETE <=> 12-OxoETE + H2O (R13044, EC 4.2.1.152). Catalysed by hydroperoxy icosatetraenoate dehydratase/isomerase: ALOXE3.
Arachidonate => 20-HETE. Arachidonate + [Reduced NADPH---hemoprotein reductase] + Oxygen <=> 20-HETE + [Oxidized NADPH---hemoprotein reductase] + H2O (R07041, EC 1.14.14.80). Catalysed by long-chain fatty acid omega-monooxygenase: CYP2U1 (105067942); long-chain fatty acid omega-monooxygenase: CYP4A11 (105065866).
Arachidonate => 19(S)-HETE. Arachidonate + [Reduced NADPH---hemoprotein reductase] + Oxygen <=> 19(S)-HETE + [Oxidized NADPH---hemoprotein reductase] + H2O (R07046, EC 1.14.14.1, 1.14.14.80, 1.14.14.-). Catalysed by cytochrome P450 family 2 subfamily E1: CYP2E1 (105067428); cytochrome P450 family 2 subfamily J: 105064824, 105064834, 105064844, 105064851, 105065015; long-chain fatty acid omega-monooxygenase: CYP2U1; long-chain fatty acid omega-monooxygenase: CYP4A11.
Arachidonate => 14,15-EET. Arachidonate + Oxygen + NADPH + H+ <=> 14,15-EET + NADP+ + H2O (R07048, EC 1.14.14.1). Catalysed by cytochrome P450 family 2 subfamily B: 105062874, 105062875; cytochrome P450 family 2 subfamily C: 105081748, 105081809, 105081810, 105081811, 105081813; cytochrome P450 family 2 subfamily J: 105064824, 105064834, 105064844, 105064851, 105065015.
14,15-EET => 14,15-DHET. 14,15-EET + H2O <=> 14,15-DHET (R07108, EC 3.3.2.10). Catalysed by soluble epoxide hydrolase / lipid-phosphate phosphatase: EPHX2 (105063866).
Arachidonate => 11,12-EET. Arachidonate + Oxygen + NADPH + H+ <=> 11,12-EET + NADP+ + H2O (R07050, EC 1.14.14.1). Catalysed by cytochrome P450 family 2 subfamily B: 105062874, 105062875; cytochrome P450 family 2 subfamily C: 105081748, 105081809, 105081810, 105081811, 105081813; cytochrome P450 family 2 subfamily J: 105064824, 105064834, 105064844, 105064851, 105065015; long-chain fatty acid omega-monooxygenase: CYP4A11.
11,12-EET => 11,12-DHET. 11,12-EET + H2O <=> 11,12-DHET (R07109, EC 3.3.2.10). Catalysed by soluble epoxide hydrolase / lipid-phosphate phosphatase: EPHX2.
Arachidonate => 8,9-EET. Arachidonate + Oxygen + NADPH + H+ <=> 8,9-EET + NADP+ + H2O (R07051, EC 1.14.14.1). Catalysed by cytochrome P450 family 2 subfamily B: 105062874, 105062875; cytochrome P450 family 2 subfamily C: 105081748, 105081809, 105081810, 105081811, 105081813; cytochrome P450 family 2 subfamily J: 105064824, 105064834, 105064844, 105064851, 105065015.
8,9-EET => 8,9-DHET. 8,9-EET + H2O <=> 8,9-DHET (R07110, EC 3.3.2.10). Catalysed by soluble epoxide hydrolase / lipid-phosphate phosphatase: EPHX2.
Arachidonate => 5,6-EET. Arachidonate + Oxygen + NADPH + H+ <=> 5,6-EET + NADP+ + H2O (R07052, EC 1.14.14.1). Catalysed by cytochrome P450 family 2 subfamily B: 105062874, 105062875; cytochrome P450 family 2 subfamily C: 105081748, 105081809, 105081810, 105081811, 105081813; cytochrome P450 family 2 subfamily J: 105064824, 105064834, 105064844, 105064851, 105065015.
5,6-EET => 5,6-DHET. 5,6-EET + H2O <=> 5,6-DHET (R07111, EC 3.3.2.10). Catalysed by soluble epoxide hydrolase / lipid-phosphate phosphatase: EPHX2.
Arachidonate => 8(S)-HPETE. Arachidonate + Oxygen <=> 8(S)-HPETE (R07053, EC 1.13.11.-). Catalysed by arachidonate 15-lipoxygenase (second type) / 8-lipoxygenase (S-type): ALOX15B.
Arachidonate => 16(R)-HETE. Arachidonate + Oxygen + NADPH + H+ <=> 16(R)-HETE + NADP+ + H2O (R07054, EC 1.14.14.1). Catalysed by cytochrome P450 family 2 subfamily C: 105081748, 105081809, 105081810, 105081811, 105081813.
